Organism: Mus musculus (translated from human by orthology)
Evidence: text mining, prediction, high-throughput screens or automatic expansion of pathway diagrams; not curated as such by hand

Text-mined or predicted regulation:
1. Phosphorylation at Ser1543 by Egf [BEL-Large-Corpus; PMID 17081983]

Target: Ubr5
Identifier: Q80TP3
Protein name: E3 ubiquitin-protein ligase UBR5